N(7)-methylguanine-tRNA biosynthesis in Furfurilactobacillus siliginis

Class: tRNA modification. Proteins placed by automatic annotation (unreviewed entries).

Member: tRNA (guanine(46)-N(7))-methyltransferase (EC 2.1.1.33). Genes: trmB (IV55_GL000495, A0A0R2L6H2)
  guanosine(46) in tRNA + S-adenosyl-L-methionine = N(7)-methylguanosine(46) in tRNA + S-adenosyl-L-homocysteine [RHEA:42708]
